Organism: Shewanella pealeana ATCC 700345. Proteins placed by automatic annotation (unreviewed entries).

Member: galactokinase (EC 2.7.1.6). Genes: galK (Spea_0577, A8H018), galK (Spea_1632, A8H320)
  alpha-D-galactose + ATP = alpha-D-galactose 1-phosphate + ADP + H(+) [RHEA:13553]
Member: UDP-glucose--hexose-1-phosphate uridylyltransferase (EC 2.7.7.12). Genes: Spea_1631 (A8H319)
  alpha-D-galactose 1-phosphate + UDP-alpha-D-glucose = alpha-D-glucose 1-phosphate + UDP-alpha-D-galactose [RHEA:13989]
Member: UDP-glucose 4-epimerase (EC 5.1.3.2). Genes: Spea_1446 (A8H2I4)
  UDP-alpha-D-glucose = UDP-alpha-D-galactose [RHEA:22168]

Pathway: galactose metabolism (carbohydrate metabolism) in Shewanella pealeana ATCC 700345.
